Organism: Priestia veravalensis. Proteins placed by automatic annotation (unreviewed entries).

Sub-pathway: UMP from uridine
Step 1 of 1: uridine/cytidine kinase (EC 2.7.1.48). Genes: udk (AS180_13730, A0A0V8JJU9)
  uridine + ATP = UMP + ADP + H(+) [RHEA:16825]
  cytidine + ATP = CMP + ADP + H(+) [RHEA:24674]

Pathway: UMP biosynthesis via salvage pathway (pyrimidine metabolism) in Priestia veravalensis.
